Pyridoxine 5'-phosphate biosynthesis in Paraburkholderia atlantica

Class: Cofactor biosynthesis. Proteins placed by automatic annotation (unreviewed entries).

Sub-pathway: pyridoxine 5'-phosphate from D-erythrose 4-phosphate
Step 3 of 5: phosphoserine transaminase (EC 2.6.1.52). Genes: serC (HDG40_002997, A0A7W8Q6S9)
  O-phospho-L-serine + 2-oxoglutarate = 3-phosphooxypyruvate + L-glutamate [RHEA:14329]
  4-(phosphooxy)-L-threonine + 2-oxoglutarate = (R)-3-hydroxy-2-oxo-4-phosphooxybutanoate + L-glutamate [RHEA:16573]
Step 4 of 5: 4-hydroxythreonine-4-phosphate dehydrogenase (EC 1.1.1.262). Genes: pdxA (HDG40_004845, A0A7W8UY83)
  4-(phosphooxy)-L-threonine + NAD(+) = 3-amino-2-oxopropyl phosphate + CO2 + NADH [RHEA:32275]
Step 5 of 5: pyridoxine 5'-phosphate synthase (EC 2.6.99.2). Genes: pdxJ (HDG40_003105, A0A6I1Q1V1)
  3-amino-2-oxopropyl phosphate + 1-deoxy-D-xylulose 5-phosphate = pyridoxine 5'-phosphate + phosphate + 2 H2O + H(+) [RHEA:15265]
